Lipid IV(A) biosynthesis in Pacificibacter maritimus

Class: Glycolipid biosynthesis. Proteins placed by automatic annotation (unreviewed entries).

Sub-pathway: lipid IV(A) from (3R)-3-hydroxytetradecanoyl-[acyl-carrier-protein] and UDP-N-acetyl-alpha-D-glucosamine
Step 1 of 6: acyl-[acyl-carrier-protein]--UDP-N-acetylglucosamine O-acyltransferase (EC 2.3.1.129). Genes: lpxA (EDD53_0594, A0A3N4US19)
  a (3R)-hydroxyacyl-[ACP] + UDP-N-acetyl-alpha-D-glucosamine = a UDP-3-O-[(3R)-3-hydroxyacyl]-N-acetyl-alpha-D-glucosamine + holo-[ACP] [RHEA:67812]
Step 2 of 6: UDP-3-O-acyl-N-acetylglucosamine deacetylase (EC 3.5.1.108). Genes: lpxC (EDD53_1050, A0A3N4V466)
  a UDP-3-O-[(3R)-3-hydroxyacyl]-N-acetyl-alpha-D-glucosamine + H2O = a UDP-3-O-[(3R)-3-hydroxyacyl]-alpha-D-glucosamine + acetate [RHEA:67816]
Step 6 of 6: tetraacyldisaccharide 4'-kinase (EC 2.7.1.130). Genes: lpxK (EDD53_2597, A0A3N4U1X9)
  a lipid A disaccharide + ATP = a lipid IVA + ADP + H(+) [RHEA:67840]
